# Naphthalene degradation - Actinomarinicola tropica
KEGG pathway atq00626
Organism: Actinomarinicola tropica (Prokaryotes > Bacteria > Actinomycetota > Actinomarinicola)
Derived from the reference map by orthology, which does not show that the pathway is active here.
Class: Metabolism > Xenobiotics biodegradation and metabolism

## Reactions
1-Hydroxymethylnaphthalene => 1-Naphthaldehyde. 1-Hydroxymethylnaphthalene + NAD+ <=> 1-Naphthaldehyde + NADH + H+ (R06917, EC 1.1.1.1). Catalysed by S-(hydroxymethyl)glutathione dehydrogenase / alcohol dehydrogenase: GH723_05045, GH723_09770; alcohol dehydrogenase, propanol-preferring: GH723_16810.
(2-Naphthyl)methanol => 2-Naphthaldehyde. (2-Naphthyl)methanol + NAD+ <=> 2-Naphthaldehyde + NADH + H+ (R06927, EC 1.1.1.1). Catalysed by S-(hydroxymethyl)glutathione dehydrogenase / alcohol dehydrogenase: GH723_05045, GH723_09770; alcohol dehydrogenase, propanol-preferring: GH723_16810.
